Amino acid metabolism > degradation > aromatic amino acid > aromatic amino acid decarboxylase
Actinidia chinensis, MapMan bin assignment (PLAZA 5.0)

Identifier: 4.2.8.3
Parent bin: Amino acid metabolism > degradation > aromatic amino acid

Genes assigned to this bin (1):
- Actinidia23704
